Organism: Helianthus annuus
Source: MapMan bin assignment (PLAZA 5.0)

Genes assigned to this bin (1):
- HanXRQChr03g0075251

MapMan bin: Vesicle trafficking > post-Golgi trafficking > vesicle tethering > HOPS/CORVET tethering complexes > component VPS11
Identifier: 22.3.4.9.1
Parent bin: Vesicle trafficking > post-Golgi trafficking > vesicle tethering > HOPS/CORVET tethering complexes
